soybean saponin I biosynthesis

Organism: Dianthus caryophyllus
Source: CarnationCyc enzyme list, placed on PMN pathways by enzyme name (computationally predicted pathway/genome database)

Identifier: PWY-5203
Pathway class: Triterpenoid Biosynthesis
Linked pathways: (3S)-2,3-epoxy-2,3-dihydrosqualene -> α-amyrin biosynthesis -> lupeol biosynthesis -> epoxysqualene biosynthesis
Evidence in the reference record: computational

Summary (from the reference record of this pathway):
General background: Saponins are glycosides of triterpenoid (this pathway) or steroidal aglycones (phytosterol biosynthesis (plants)) with a varying number of sugar side chains. Saponins are especially enriched in plant epidermal cells forming a protective surfactant that forms a soapy froth when mixed with water [PMID 12188349]. Found among a wide variety of plants legumes constitute a major source of saponins [PMID 12644640]. The saponins isolated from soybean and other legumes, also referred to as soyasaponins, are derived from triterpenoid aglycones such as soyasapogenol A, B, E, medicagenic acid, hederagenin and bayogenin which have been identified through metabolic profiling [PMID 11830145]. Saponins possess a number of biological activities that have been intensively investigated over the last few decades. Extracts of plants rich on saponins have been demonstrated to have allelopathic, antiflammatory, hemolytic, cholesterol lowering [PMID 10540988] and anticancer properties [PMID 15134504] but are also known to reduce the digestibility in ruminants [PMID 8726748] [PMID 10552705] and to be generally toxic to cold blooded animals and insects. The diversity in conjugation of saponins increases the biological activity of those compounds compared to their aglycone (sapogenin) complements [PMID 11344312]. In addition, saponin has been successfully tested as a cleaning agent for remediation of heavy metal contaminated soils [PMID 12365835]. However, the physiological significance of saponins in plants remains poorly understood and requires further research. About the pathway: The first committed step in the biosynthesis of triterpenoid saponins is the cyclization of 2,3-oxidosqualene, a common intermediate in the biosynthesis of terpenoids that marks both a branching point for phytosterols and triterpenoid biosyntheses [PMID 11510484] and primary (sterols) and secondary (triterpenoids) metabolism [PMID 9746369]. The reaction is carried out by a specific oxidosqualene cyclase (OSC), i.e. β-amyrin synthase (bAS) that catalyzes the formation of β-amyrin and is inducible upon treatment with methyljasmonate [PMID 12721381]. β-amyrin is the central compound that represents another branch point in the saponin biosynthesis and can be converted into at least five different triterpenoid aglycones in legumes [PMID 12492844].The cyclization of 2,3-oxidosqualene can generate more than 80 different skeleton types leading to tetra- and pentacyclic compounds via multiple (8-10) asymmetric centres in one single enzymatic step [PMID 14751299]. That clearly indicates the high stereospecificity of the enzyme involved in a series of intermediate reactions which mechanism has been thoroughly investigated [PMID 9746369]. The further decoration of β-amyrin towards the synthesis of soyasaponins involves hydroxylation and glycosylation reactions. In analogy to a series of similar oxidative reactions involved in the biosynthesis of brassinosteroids (brassinosteroid biosynthesis I, brassinosteroid biosynthesis II) the involvement of cytochrome P450 dependent monooxygenases have been expected for the formation of soysaponin [PMID 12644640] [PMID 14751299]. Just recently the characterization of a 24-hydroxylase being able to hydroxylate both β-amyrin to form olean-12-ene-3beta,24-diol and sophoradiol to generate soyasapogenol B has been reported [PMID 16478469]. The other steps of the pathway (C-22-hydroxylation) leading to soyasapogenol and/or relevant intermediates are also anticipated to be carried out by cytochrome P450's. The remaining reaction of the pathway concerns the attachment of glucuronic acid to the sapogenin leading to the formation of soyasapogenol B-3-O-β-glucuronide, the first step in a series of glycosylations that have not yet been experimentally distinguished. The catalyzing enzyme UDP-glucuronic acid:soyasapogenol glucuronosyltransferase (UGASGT) has been isolated from Glycine max and remains so far the only characterized glycosylation enzyme in the saponin biosynthesis [PMID 12172845].

Reaction steps:
1. (3S)-2,3-epoxy-2,3-dihydrosqualene => β-amyrin (EC 5.4.99.39; RXN-7570)
   enzyme: beta-amyrin synthase, encoded by DCA37007, DCA1636
2. β-amyrin + a reduced two electron carrier + dioxygen => 24-hydroxy-β-amyrin + an oxidized electron carrier + H2O (EC 1.14.99.43; RXN-8082)
   no enzyme is linked to this step in the database
3. H+ + 24-hydroxy-β-amyrin + NADPH + dioxygen => soyasapogenol B + NADP+ + H2O (EC 1.14.13; RXN-8085)
   no enzyme is linked to this step in the database
4. H+ + β-amyrin + NADPH + dioxygen => sophoradiol + NADP+ + H2O (EC 1.14.13; RXN-8083)
   no enzyme is linked to this step in the database
   follows step 1
5. sophoradiol + a reduced two electron carrier + dioxygen => soyasapogenol B + an oxidized electron carrier + H2O (EC 1.14.99.43; RXN-8084)
   no enzyme is linked to this step in the database
6. UDP-α-D-glucuronate + soyasapogenol B => H+ + UDP + soyasapogenol B-3-O-β-glucuronide (EC 2.4.1.262; RXN-8086)
   no enzyme is linked to this step in the database
   follows step 3
7. UDP-α-D-galactose + soyasapogenol B-3-O-β-glucuronide => H+ + UDP + soyasaponin III (EC 2.4.1.272; RXN-12319)
   enzyme: soyasapogenol B glucuronide galactosyltransferase, encoded by DCA35975, DCA35976, DCA6616
8. UDP-β-L-rhamnose + soyasaponin III => H+ + UDP + soyasaponin I (EC 2.4.1.273; RXN-12320)
   enzyme: soyasaponin III rhamnosyltransferase, encoded by DCA5239, DCA5241, DCA5242, DCA42197

Genes (9): DCA37007, DCA1636, DCA35975, DCA35976, DCA6616, DCA5239, DCA5241, DCA5242, DCA42197
